Lysine metabolism in Corynebacterium testudinoris DSM 44614
Subsystem of EMBL GEMs Corynebacterium testudinoris DSM 44614, a genome-scale metabolic model of Corynebacterium testudinoris DSM 44614. It holds 6 reactions and 4 genes.
The model file names no subsystems; reactions are grouped by the subsystem or pathway that their identifiers have in BiGG, VMH, KEGG or MetaCyc, so a group may be only a fragment of its pathway.

reaction | equation | compartment | EC | gene rule | PMID
Lysine oxygenase | L-Lysine + O2 → CO2 + H+ + H2O + 5-Aminopentanamide | cytosol | 1.13.12.2 | - | -
APENTAMAH | H2O + 5-Aminopentanamide → 5-Aminopentanoate + Ammonia | cytosol | 3.5.1.30 | - | -
5-aminopentanoate:2-oxoglutarate aminotransferase | 2-Oxoglutarate + 5-Aminopentanoate ⇌ L-Glutamate + 5-Oxopentanoate | cytosol | 2.6.1.48 | WP_047252046.1 | -
Glutarate-semialdehyde:NAD+ oxidoreductase | H2O + Nicotinamide adenine dinucleotide + 5-Oxopentanoate → 2 H+ + Nicotinamide adenine dinucleotide - reduced + Glutarate | cytosol | 1.2.1.20 | WP_047252199.1 or WP_047252505.1 or WP_047252636.1 | -
Glutaryl-CoA synthetase | ATP + Coenzyme A + Glutarate → ADP + Phosphate + Glutaryl-CoA | cytosol | 6.2.1.6 | - | -
Glutaryl-CoA dehydrogenase (citosol) | Flavin adenine dinucleotide oxidized + H+ + Glutaryl-CoA → Crotonoyl-CoA + CO2 + Flavin adenine dinucleotide reduced | cytosol | 1.3.99.7 | - | -

Genes: WP_047252046.1, WP_047252199.1, WP_047252505.1, WP_047252636.1